# Fatty acid biosynthesis - Methylobacter arcticus
KEGG pathway maac00061
Organism: Methylobacter arcticus (Prokaryotes > Bacteria > other Gammaproteobacteria > Methylobacter)
Genes are placed on KEGG's reference pathway by orthology. The organism may not use every step.
Only part of this genome's gene assignments is listed here.
Class: Metabolism > Lipid metabolism

## Reactions
  Acetyl-[acyl-carrier protein] + Malonyl-[acyl-carrier protein] => Acetoacetyl-[acp]. Acetyl-[acyl-carrier protein] + Malonyl-[acyl-carrier protein] <=> Acetoacetyl-[acp] + CO2 + Acyl-carrier protein (R04355, EC 2.3.1.179, 2.3.1.41). Catalysed by 3-oxoacyl-[acyl-carrier-protein] synthase I: fabB (ABXJ76_10545); 3-oxoacyl-[acyl-carrier-protein] synthase II: fabF (ABXJ76_05045).
  (3R)-3-Hydroxybutanoyl-[acyl-carrier protein] <=> But-2-enoyl-[acyl-carrier protein]. (3R)-3-Hydroxybutanoyl-[acyl-carrier protein] <=> But-2-enoyl-[acyl-carrier protein] + H2O (R04428, EC 4.2.1.59). Catalysed by 3-hydroxyacyl-[acyl-carrier protein] dehydratase / trans-2-decenoyl-[acyl-carrier protein] isomerase: fabA (ABXJ76_10550).
  Butyryl-[acp] + Malonyl-[acyl-carrier protein] => 3-Oxohexanoyl-[acp]. Butyryl-[acp] + Malonyl-[acyl-carrier protein] <=> 3-Oxohexanoyl-[acp] + CO2 + Acyl-carrier protein (R04952, EC 2.3.1.179, 2.3.1.41). Catalysed by 3-oxoacyl-[acyl-carrier-protein] synthase I: fabB; 3-oxoacyl-[acyl-carrier-protein] synthase II: fabF.
  (3R)-3-Hydroxyhexanoyl-[acyl-carrier protein] <=> trans-Hex-2-enoyl-[acp]. (3R)-3-Hydroxyhexanoyl-[acyl-carrier protein] <=> trans-Hex-2-enoyl-[acp] + H2O (R04954, EC 4.2.1.59). Catalysed by 3-hydroxyacyl-[acyl-carrier protein] dehydratase / trans-2-decenoyl-[acyl-carrier protein] isomerase: fabA.
  Hexanoyl-[acp] + Malonyl-[acyl-carrier protein] => 3-Oxooctanoyl-[acp]. Hexanoyl-[acp] + Malonyl-[acyl-carrier protein] <=> 3-Oxooctanoyl-[acp] + CO2 + Acyl-carrier protein (R04957, EC 2.3.1.179, 2.3.1.41). Catalysed by 3-oxoacyl-[acyl-carrier-protein] synthase I: fabB; 3-oxoacyl-[acyl-carrier-protein] synthase II: fabF.
  (3R)-3-Hydroxyoctanoyl-[acyl-carrier protein] <=> trans-Oct-2-enoyl-[acp]. (3R)-3-Hydroxyoctanoyl-[acyl-carrier protein] <=> trans-Oct-2-enoyl-[acp] + H2O (R04537, EC 4.2.1.59). Catalysed by 3-hydroxyacyl-[acyl-carrier protein] dehydratase / trans-2-decenoyl-[acyl-carrier protein] isomerase: fabA.
  Octanoyl-[acp] + Malonyl-[acyl-carrier protein] => 3-Oxodecanoyl-[acp]. Octanoyl-[acp] + Malonyl-[acyl-carrier protein] <=> 3-Oxodecanoyl-[acp] + CO2 + Acyl-carrier protein (R04960, EC 2.3.1.179, 2.3.1.41). Catalysed by 3-oxoacyl-[acyl-carrier-protein] synthase I: fabB; 3-oxoacyl-[acyl-carrier-protein] synthase II: fabF.
  (3R)-3-Hydroxydecanoyl-[acyl-carrier protein] <=> trans-Dec-2-enoyl-[acp]. (3R)-3-Hydroxydecanoyl-[acyl-carrier protein] <=> trans-Dec-2-enoyl-[acp] + H2O (R04535, EC 4.2.1.59). Catalysed by 3-hydroxyacyl-[acyl-carrier protein] dehydratase / trans-2-decenoyl-[acyl-carrier protein] isomerase: fabA.
  Decanoyl-[acp] + Malonyl-[acyl-carrier protein] => 3-Oxododecanoyl-[acp]. Decanoyl-[acp] + Malonyl-[acyl-carrier protein] <=> 3-Oxododecanoyl-[acp] + CO2 + Acyl-carrier protein (R04963, EC 2.3.1.179, 2.3.1.41). Catalysed by 3-oxoacyl-[acyl-carrier-protein] synthase I: fabB; 3-oxoacyl-[acyl-carrier-protein] synthase II: fabF.
  (3R)-3-Hydroxydodecanoyl-[acyl-carrier protein] <=> trans-Dodec-2-enoyl-[acp]. (3R)-3-Hydroxydodecanoyl-[acyl-carrier protein] <=> trans-Dodec-2-enoyl-[acp] + H2O (R04965, EC 4.2.1.59). Catalysed by 3-hydroxyacyl-[acyl-carrier protein] dehydratase / trans-2-decenoyl-[acyl-carrier protein] isomerase: fabA.
  Dodecanoyl-[acyl-carrier protein] + Malonyl-[acyl-carrier protein] => 3-Oxotetradecanoyl-[acp]. Dodecanoyl-[acyl-carrier protein] + Malonyl-[acyl-carrier protein] <=> 3-Oxotetradecanoyl-[acp] + CO2 + Acyl-carrier protein (R04726, EC 2.3.1.179, 2.3.1.41). Catalysed by 3-oxoacyl-[acyl-carrier-protein] synthase I: fabB; 3-oxoacyl-[acyl-carrier-protein] synthase II: fabF.
  (3R)-3-Hydroxytetradecanoyl-[acyl-carrier protein] <=> trans-Tetradec-2-enoyl-[acp]. (3R)-3-Hydroxytetradecanoyl-[acyl-carrier protein] <=> trans-Tetradec-2-enoyl-[acp] + H2O (R04568, EC 4.2.1.59). Catalysed by 3-hydroxyacyl-[acyl-carrier protein] dehydratase / trans-2-decenoyl-[acyl-carrier protein] isomerase: fabA.
  Tetradecanoyl-[acp] + Malonyl-[acyl-carrier protein] => 3-Oxohexadecanoyl-[acp]. Tetradecanoyl-[acp] + Malonyl-[acyl-carrier protein] <=> 3-Oxohexadecanoyl-[acp] + CO2 + Acyl-carrier protein (R04968, EC 2.3.1.179, 2.3.1.41). Catalysed by 3-oxoacyl-[acyl-carrier-protein] synthase I: fabB; 3-oxoacyl-[acyl-carrier-protein] synthase II: fabF.
  (3R)-3-Hydroxypalmitoyl-[acyl-carrier protein] <=> trans-Hexadec-2-enoyl-[acp]. (3R)-3-Hydroxypalmitoyl-[acyl-carrier protein] <=> trans-Hexadec-2-enoyl-[acp] + H2O (R04544, EC 4.2.1.59). Catalysed by 3-hydroxyacyl-[acyl-carrier protein] dehydratase / trans-2-decenoyl-[acyl-carrier protein] isomerase: fabA.
  Acyl-[acyl-carrier protein] + Malonyl-[acyl-carrier protein] => 3-Oxoacyl-[acyl-carrier protein]. Acyl-[acyl-carrier protein] + Malonyl-[acyl-carrier protein] <=> 3-Oxoacyl-[acyl-carrier protein] + CO2 + Acyl-carrier protein (R02768, EC 2.3.1.179, 2.3.1.41). Catalysed by 3-oxoacyl-[acyl-carrier-protein] synthase I: fabB; 3-oxoacyl-[acyl-carrier-protein] synthase II: fabF.
  (3R)-3-Hydroxyacyl-[acyl-carrier protein] <=> trans-2,3-Dehydroacyl-[acyl-carrier protein]. (3R)-3-Hydroxyacyl-[acyl-carrier protein] <=> trans-2,3-Dehydroacyl-[acyl-carrier protein] + H2O (R10208, EC 4.2.1.59). Catalysed by 3-hydroxyacyl-[acyl-carrier protein] dehydratase / trans-2-decenoyl-[acyl-carrier protein] isomerase: fabA.
  Hexadecanoyl-[acp] + Malonyl-[acyl-carrier protein] => 3-Oxostearoyl-[acp]. Hexadecanoyl-[acp] + Malonyl-[acyl-carrier protein] <=> 3-Oxostearoyl-[acp] + Acyl-carrier protein + CO2 (R07762, EC 2.3.1.179, 2.3.1.41). Catalysed by 3-oxoacyl-[acyl-carrier-protein] synthase I: fabB; 3-oxoacyl-[acyl-carrier-protein] synthase II: fabF.
  trans-Dec-2-enoyl-[acp] <=> cis-Dec-3-enoyl-[acp] (R07639, EC 5.3.3.14). Catalysed by 3-hydroxyacyl-[acyl-carrier protein] dehydratase / trans-2-decenoyl-[acyl-carrier protein] isomerase: fabA.
